Molybdopterin biosynthesis in Actinopolyspora saharensis

Class: Cofactor biosynthesis. Proteins placed by automatic annotation (unreviewed entries).

Member: molybdopterin molybdotransferase (EC 2.10.1.1). Genes: SAMN04489718_2563 (A0A1H1EIQ4), SAMN04489718_2744 (A0A1H1EYG6)
  adenylyl-molybdopterin + molybdate = Mo-molybdopterin + AMP + H(+) [RHEA:35047]
Member: GTP 3',8-cyclase (EC 4.1.99.22). Genes: moaA (SAMN04489718_2703, A0A1H1EV93)
  GTP + AH2 + S-adenosyl-L-methionine = (8S)-3',8-cyclo-7,8-dihydroguanosine 5'-triphosphate + 5'-deoxyadenosine + L-methionine + A + H(+) [RHEA:49576]
Member: cyclic pyranopterin monophosphate synthase (EC 4.6.1.17). Genes: moaC (SAMN04489718_2707, A0A1H1EVG0)
  (8S)-3',8-cyclo-7,8-dihydroguanosine 5'-triphosphate = cyclic pyranopterin phosphate + diphosphate [RHEA:49580]
Other members. Genes: SAMN04489718_2706 (A0A1H1EVD0)
